A KEGG organism pathway
Organism: Saccharothrix isguenensis (Prokaryotes > Bacteria > Actinomycetota > Saccharothrix)
Projected from a reference pathway through KEGG orthologs, so not all of it need apply to this organism.
Only part of this genome's gene assignments is listed here.

Reactions
  Long-chain trans-2-enoyl-[acyl-carrier protein] => Long-chain acyl-[acyl-carrier protein]. Long-chain acyl-[acyl-carrier protein] + NAD+ <=> Long-chain trans-2-enoyl-[acyl-carrier protein] + NADH + H+ (R13261, EC 1.3.1.118). Catalysed by meromycolic acid enoyl-[acyl-carrier protein] reductase: fabI (ACRAKI_24590).
  Very-long-chain trans-2-enoyl-[acyl-carrier protein] => Very-long-chain acyl-[acyl-carrier protein]. Very-long-chain acyl-[acyl-carrier protein] + NAD+ <=> Very-long-chain trans-2-enoyl-[acyl-carrier protein] + NADH + H+ (R13265, EC 1.3.1.118). Catalysed by meromycolic acid enoyl-[acyl-carrier protein] reductase: fabI.
  Ultra-long-chain mono-unsaturated trans-2-enoyl-[acyl-carrier protein] => Ultra-long-chain mono-unsaturated acyl-[acyl-carrier protein]. Ultra-long-chain mono-unsaturated acyl-[acyl-carrier protein] + NAD+ <=> Ultra-long-chain mono-unsaturated trans-2-enoyl-[acyl-carrier protein] + NADH + H+ (R13269, EC 1.3.1.118). Catalysed by meromycolic acid enoyl-[acyl-carrier protein] reductase: fabI.
  Ultra-long-chain di-unsaturated trans-2-enoyl-[acyl-carrier protein] => Ultra-long-chain di-unsaturated acyl-[acyl-carrier protein]. Ultra-long-chain di-unsaturated acyl-[acyl-carrier protein] + NAD+ <=> Ultra-long-chain di-unsaturated trans-2-enoyl-[acyl-carrier protein] + NADH + H+ (R13273, EC 1.3.1.118). Catalysed by meromycolic acid enoyl-[acyl-carrier protein] reductase: fabI.

Name of this pathway: Mycolic acid biosynthesis - Saccharothrix isguenensis
KEGG pathway sisg00074
Class: Metabolism > Lipid metabolism
